A KEGG organism pathway
Organism: Thermoplasma volcanium (Prokaryotes > Archaea > Thermoplasmatota > Thermoplasma)
Projected from a reference pathway through KEGG orthologs, so not all of it need apply to this organism.

[Reactions]
  Carbamoyl phosphate => Carbamate. ATP + Carbamate <=> ADP + Carbamoyl phosphate (R01395, EC 2.7.2.2). Catalysed by carbamate kinase: TVG0273901.
  Ammonia => L-Glutamine. ATP + L-Glutamate + Ammonia <=> ADP + Orthophosphate + L-Glutamine (R00253, EC 6.3.1.2). Catalysed by glutamine synthetase: TVG1571797.
  L-Glutamate <=> Ammonia. L-Glutamate + NAD+ + H2O <=> 2-Oxoglutarate + Ammonia + NADH + H+ (R00243, EC 1.4.1.3). Catalysed by glutamate dehydrogenase (NAD(P)+): TVG0773051, TVG0774569.
  L-Glutamate <=> Ammonia. L-Glutamate + NADP+ + H2O <=> 2-Oxoglutarate + Ammonia + NADPH + H+ (R00248, EC 1.4.1.13, 1.4.1.3). Catalysed by glutamate dehydrogenase (NAD(P)+): TVG0773051, TVG0774569; glutamate synthase (NADPH) small chain: TVG1211894.
  L-Glutamine => L-Glutamate. 2 L-Glutamate + NADP+ <=> L-Glutamine + 2-Oxoglutarate + NADPH + H+ (R00114, EC 1.4.1.13). Catalysed by glutamate synthase (NADPH) small chain: TVG1211894.
  CO2 => HCO3-. HCO3- + H+ <=> CO2 + H2O (R10092, EC 4.2.1.1). Catalysed by carbonic anhydrase: TVG0596843.

This pathway is Nitrogen metabolism - Thermoplasma volcanium.
KEGG pathway tvo00910
Class: Metabolism > Energy metabolism
